Lysine degradation in unclassified Fusobacterium (metagenomic species pangenome msp_0587)
Subsystem of Gut microbiome atlas model msp_0587, a genome-scale metabolic model of unclassified Fusobacterium (metagenomic species pangenome msp_0587). It holds 6 reactions.
The model file names no subsystems; reactions are grouped by the subsystem or pathway that their identifiers have in BiGG, VMH, KEGG or MetaCyc, so a group may be only a fragment of its pathway.

1. L-Lysine 2,3-aminomutase (rxn00321), EC 5.4.3.2
   L-Lysine ⇌ L-beta-Lysine  (cytosol)

2. (3S)-3,6-Diaminohexanoate 5,6-aminomutase (rxn02344), EC 5.4.3.3
   L-beta-Lysine ⇌ (3S,5S)-3,5-Diaminocaproate  (cytosol)

3. Butanoyl-CoA:acetoacetate CoA-transferase (rxn00994), EC 2.8.3.9
   Butyryl-CoA + Acetoacetate ⇌ Butyrate + Acetoacetyl-CoA  (cytosol)

4. 4-Trimethylammoniobutanal:NAD+ 1-oxidoreductase (rxn02350), EC 1.2.1.3, 1.2.1.47
   H2O + NAD + 4-Trimethylammoniobutanal → NADH + 2 H+ + gamma-butyrobetaine  (cytosol)

5. 5,10-Methylenetetrahydrofolate:glycine hydroxymethyltransferase (rxn02351), EC 2.1.2.1, 4.1.2.-
   Glycine + 4-Trimethylammoniobutanal ⇌ 3-Hydroxy-N6,N6,N6-trimethyl-L-lysine  (cytosol)

6. N6-Acetyl-L-lysine:2-oxoglutarate aminotransferase (rxn02830), EC 2.6.1.39, 2.6.1.65, 2.6.1.-
   2-Oxoglutarate + N6-Acetyl-L-lysine ⇌ L-Glutamate + 2-Oxo-6-acetamidocaproate  (cytosol)